Organism: Rattus norvegicus (translated from human by orthology)

Regulation collected from pathway and interaction resources:
1. Myc (Myc proto-oncogene protein) inhibits [this gene product] [SPIKE; PMID 17093053]
2. Foxp3 regulates transcription of [this gene product] [HTRIdb; PMID 20554955]

Target: Fgd2
Identifier: D3Z9I3